Two-component system - Amycolatopsis thermalba
KEGG pathway athm02020
Organism: Amycolatopsis thermalba (Prokaryotes > Bacteria > Actinomycetota > Amycolatopsis)
Projected from a reference pathway through KEGG orthologs, so not all of it need apply to this organism.
Only part of this genome's gene assignments is listed here.
Class: Environmental Information Processing > Signal transduction

Genes:
  L1857_05310: nucleotide sugar dehydrogenase [K00066; EC 1.1.1.132]
  cydB (L1857_03295): cytochrome bd ubiquinol oxidase subunit II [K00426; EC 7.1.1.7]
  L1857_01705: acetyl-CoA C-acetyltransferase [K00626; EC 2.3.1.9]
  L1857_08825: enoyl-CoA hydratase-related protein [K00626; EC 2.3.1.9]
  L1857_18010: acetyl-CoA C-acetyltransferase [K00626; EC 2.3.1.9]
  L1857_19135: thiolase family protein [K00626; EC 2.3.1.9]
  L1857_25375: acetyl-CoA C-acetyltransferase [K00626; EC 2.3.1.9]
  L1857_26840: thiolase domain-containing protein [K00626; EC 2.3.1.9]
  L1857_26855: steroid 3-ketoacyl-CoA thiolase [K00626; EC 2.3.1.9]
  L1857_30625: acetyl-CoA C-acetyltransferase [K00626; EC 2.3.1.9]
  L1857_31515: acetyl-CoA C-acetyltransferase [K00626; EC 2.3.1.9]
  L1857_32455: acetyl-CoA C-acetyltransferase [K00626; EC 2.3.1.9]
  L1857_29180: alkaline phosphatase D family protein [K01113; EC 3.1.3.1]
  kdpA (L1857_10505): potassium-transporting ATPase potassium-binding subunit [K01546]
  kdpB (L1857_10510): potassium-transporting ATPase ATP-binding subunit [K01547; EC 7.2.2.6]
  L1857_22170: UDP-N-acetylglucosamine 2-epimerase [K01791; EC 5.1.3.14]
  glnA (L1857_08075): type I glutamate--ammonia ligase [K01915; EC 6.3.1.2]
  L1857_26695: glutamine synthetase [K01915; EC 6.3.1.2]
  dnaA (L1857_02320): chromosomal replication initiator protein [K02313]
  L1857_26155: hypothetical protein [K02651]
  uraH (L1857_10670): 5-hydroxyisourate hydrolase [K07127; EC 3.5.2.17]
  uraH (L1857_22275): 5-hydroxyisourate hydrolase [K07127; EC 3.5.2.17]
  L1857_23455: HAMP domain-containing histidine kinase [K07654; EC 2.7.13.3]
  L1857_31935: HAMP domain-containing histidine kinase [K07654; EC 2.7.13.3]
  vanX (L1857_33135): zinc D-Ala-D-Ala dipeptidase [K08641; EC 3.4.13.22]
  vanA-Sc (L1857_33140): D-alanine---(R)-lactate ligase [K15739; EC 6.1.2.1]
  L1857_33125: HAMP domain-containing histidine kinase [K18351; EC 2.7.13.3]
